Organism: Clostridium porci. Proteins placed by automatic annotation (unreviewed entries).

Sub-pathway: L-valine from pyruvate
Step 1 of 4: acetolactate synthase (EC 2.2.1.6). Genes: ilvN (FYJ39_16880, A0A7X2NNU2), ilvB (FYJ39_06780, A0A7X2TBW9)
  2 pyruvate + H(+) = (2S)-2-acetolactate + CO2 [RHEA:25249]
Step 2 of 4: ketol-acid reductoisomerase (NADP(+)) (EC 1.1.1.86); ketol-acid reductoisomerase [NAD(P)(+)] (EC 1.1.1.383). Genes: ilvC (FYJ39_16875, A0A7X2NNH9)
  (2R)-2,3-dihydroxy-3-methylbutanoate + NADP(+) = (2S)-2-acetolactate + NADPH + H(+) [RHEA:22068]
  (2R,3R)-2,3-dihydroxy-3-methylpentanoate + NADP(+) = (S)-2-ethyl-2-hydroxy-3-oxobutanoate + NADPH + H(+) [RHEA:13493]
Step 3 of 4: dihydroxy-acid dehydratase (EC 4.2.1.9). Genes: ilvD (FYJ39_15560, A0A7X2NN50)
  (2R)-2,3-dihydroxy-3-methylbutanoate = 3-methyl-2-oxobutanoate + H2O [RHEA:24809]
Step 3 of 4: dihydroxy-acid dehydratase (EC 4.2.1.9). Genes: ilvD (FYJ39_06775, A0A7X2NKB1)
  (2R)-2,3-dihydroxy-3-methylbutanoate = 3-methyl-2-oxobutanoate + H2O [RHEA:24809]
  (2R,3R)-2,3-dihydroxy-3-methylpentanoate = (S)-3-methyl-2-oxopentanoate + H2O [RHEA:27694]
Step 4 of 4: branched-chain-amino-acid transaminase (EC 2.6.1.42). Genes: FYJ39_09900 (A0A7X2TCU1)
  L-leucine + 2-oxoglutarate = 4-methyl-2-oxopentanoate + L-glutamate [RHEA:18321]
  L-valine + 2-oxoglutarate = 3-methyl-2-oxobutanoate + L-glutamate [RHEA:24813]
  L-isoleucine + 2-oxoglutarate = (S)-3-methyl-2-oxopentanoate + L-glutamate [RHEA:24801]

Pathway: L-valine biosynthesis (amino-acid biosynthesis) in Clostridium porci.
